Hopanoid biosynthesis in Bacillus timonensis

Class: Secondary metabolite biosynthesis. Proteins placed by automatic annotation (unreviewed entries).

Other members. Genes: shc (E1I69_13965, A0A4S3PQ06)
